A KEGG organism pathway
Organism: Dyella jiangningensis (Prokaryotes > Bacteria > other Gammaproteobacteria > Dyella)
The steps and any description are KEGG's general ones. This genome's genes are matched to them by orthology.

Reaction sequence 1 (genes listed for only part of it):
(1) L-Tryptophan => L-Formylkynurenine. L-Tryptophan + Oxygen <=> L-Formylkynurenine (R00678, EC 1.13.11.11). Catalysed by tryptophan 2,3-dioxygenase: CH75_00570, CH75_23650.
(2) L-Formylkynurenine => L-Kynurenine. Reaction R01959. No gene is listed for this step.
(3) L-Kynurenine => 3-Hydroxy-L-kynurenine. L-Kynurenine + Oxygen + NADPH + H+ <=> 3-Hydroxy-L-kynurenine + NADP+ + H2O (R01960, EC 1.14.13.9). Catalysed by kynurenine 3-monooxygenase: CH75_05070.
(4) 3-Hydroxy-L-kynurenine => 3-Hydroxyanthranilate. 3-Hydroxy-L-kynurenine + H2O <=> 3-Hydroxyanthranilate + L-Alanine (R02668, EC 3.7.1.3). Catalysed by kynureninase: CH75_03600.
(5) 3-Hydroxyanthranilate => 2-Amino-3-carboxymuconate semialdehyde. 3-Hydroxyanthranilate + Oxygen <=> 2-Amino-3-carboxymuconate semialdehyde (R02665, EC 1.13.11.6). Catalysed by 3-hydroxyanthranilate 3,4-dioxygenase: CH75_11335.
(6) 2-Amino-3-carboxymuconate semialdehyde => 2-Aminomuconate semialdehyde. 2-Amino-3-carboxymuconate semialdehyde <=> 2-Aminomuconate semialdehyde + CO2 (R04323, EC 4.1.1.45). Catalysed by aminocarboxymuconate-semialdehyde decarboxylase: CH75_03610.
(7) 2-Aminomuconate semialdehyde => 2-Aminomuconate. 2-Aminomuconate semialdehyde + NAD+ + H2O <=> 2-Aminomuconate + H+ + NADH (R03889, EC 1.2.1.32). Catalysed by aminomuconate-semialdehyde/2-hydroxymuconate-6-semialdehyde dehydrogenase: CH75_03340.

Further reactions:
* 3-Hydroxyanthranilate => Cinnavalininate. 2 3-Hydroxyanthranilate + 4 Oxygen <=> Cinnavalininate + 2 Superoxide + 2 Hydrogen peroxide + 2 H+ (R02670, EC 1.11.1.21, 1.11.1.6). Catalysed by catalase: CH75_11560; catalase-peroxidase: CH75_03985.
* (Indol-3-yl)acetamide => Indole-3-acetate. (Indol-3-yl)acetamide + H2O <=> Indole-3-acetate + Ammonia (R03096, EC 3.5.1.4). Catalysed by amidase: CH75_14350.
* L-Formylkynurenine => Formylanthranilate. L-Formylkynurenine + H2O <=> Formylanthranilate + L-Alanine (R03936, EC 3.7.1.3). Catalysed by kynureninase: CH75_03600.
* L-Kynurenine => Anthranilate. L-Kynurenine + H2O <=> Anthranilate + L-Alanine (R00987, EC 3.7.1.3). Catalysed by kynureninase: CH75_03600.
* 2-Oxoadipate => Glutaryl-CoA. 2-Oxoadipate + CoA + NAD+ <=> Glutaryl-CoA + CO2 + NADH + H+ (R01933, EC 1.2.1.-). Catalysed by dihydrolipoyl dehydrogenase: CH75_05545, CH75_17540; 2-oxoglutarate dehydrogenase E2 component (dihydrolipoamide succinyltransferase): CH75_05550.
* Glutaryl-CoA => Crotonoyl-CoA. Glutaryl-CoA + Electron-transferring flavoprotein <=> Crotonoyl-CoA + Reduced electron-transferring flavoprotein + CO2 (R02488, EC 1.3.8.6). Catalysed by glutaryl-CoA dehydrogenase: CH75_04495.
* Crotonoyl-CoA => (S)-3-Hydroxybutanoyl-CoA. (S)-3-Hydroxybutanoyl-CoA <=> Crotonoyl-CoA + H2O (R03026, EC 4.2.1.17). Catalysed by 3-hydroxyacyl-CoA dehydrogenase / enoyl-CoA hydratase / 3-hydroxybutyryl-CoA epimerase: CH75_10825.
* (S)-3-Hydroxybutanoyl-CoA => Acetoacetyl-CoA. (S)-3-Hydroxybutanoyl-CoA + NAD+ <=> Acetoacetyl-CoA + NADH + H+ (R01975, EC 1.1.1.35). Catalysed by 3-hydroxyacyl-CoA dehydrogenase / enoyl-CoA hydratase / 3-hydroxybutyryl-CoA epimerase: CH75_10825.
* Acetoacetyl-CoA => Acetyl-CoA. 2 Acetyl-CoA <=> CoA + Acetoacetyl-CoA (R00238, EC 2.3.1.9). Catalysed by acetyl-CoA C-acetyltransferase: CH75_20715, CH75_13800, CH75_07620.
* 2-Aminomuconate => gamma-Oxalocrotonate. 2-Aminomuconate + H2O <=> gamma-Oxalocrotonate + Ammonia (R03887, EC 3.5.99.5). Catalysed by 2-aminomuconate deaminase: CH75_03330.

The pathway described above: Tryptophan metabolism - Dyella jiangningensis
KEGG pathway dji00380
Class: Metabolism > Amino acid metabolism
